Lipoprotein biosynthesis (diacylglyceryl transfer) in Aquabacterium commune

Class: Protein modification. Proteins placed by automatic annotation (unreviewed entries).

Member: phosphatidylglycerol--prolipoprotein diacylglyceryl transferase (EC 2.5.1.145). Genes: lgt (EV672_104110, A0A4R6RC92)
  L-cysteinyl-[prolipoprotein] + a 1,2-diacyl-sn-glycero-3-phospho-(1'-sn-glycerol) = an S-1,2-diacyl-sn-glyceryl-L-cysteinyl-[prolipoprotein] + sn-glycerol 1-phosphate + H(+) [RHEA:56712]
